Path2Models BMID000000141266: Biosynthesis of unsaturated fatty acids
Organism: Candida glabrata (strain ATCC 2001 / CBS 138 / JCM 3761 / NBRC 0622 / NRRL Y-65)
23 reactions and 12 genes.
The model assigns no subsystems; reactions are grouped by the KEGG pathway of their KEGG reaction, so a group may be only a fragment of its pathway. Arrows are two-way because the pipeline did not curate directions.

1. R07950 (MNXR60587_i), EC 1.3.3.6
   FAD + (6Z,9Z,12Z,15Z,18Z)-Tetracosapentaenoyl-CoA <=> FADH2 + (2E,6Z,9Z,12Z,15Z,18Z)-Tetracosahexa-2,6,9,12,15,18-enoyl-CoA  (intracellular)
   Genes: CAGL0A03740g
   KEGG R07950

2. Palmitoyl-CoA hydrolase (MNXR1988_i), EC 3.1.2.2, 3.1.2.22
   H2O + palmitoyl-CoA <=> H(+) + palmitate + CoA  (intracellular)
   Genes: CAGL0B04059g or CAGL0H09460g or CAGL0I09878g or CAGL0K07293g
   KEGG R01274

3. Icosanoyl-CoA hydrolase (MNXR17903_i), EC 3.1.2.2
   H(+) + CoA + arachidate <=> icosanoyl-CoA(4-) + H2O  (intracellular)
   Genes: CAGL0B04059g
   KEGG R08175

4. Linoleoyl-CoA hydrolase (MNXR17904_i), EC 3.1.2.-, 3.1.2.2
   H2O + linoleoyl-CoA(4-) <=> H(+) + CoA + linoleate  (intracellular)
   Genes: CAGL0B04059g
   KEGG R08177

5. R08183 (MNXR10705_i), EC 3.1.2.2, 3.1.2.20
   H2O + arachidonoyl-CoA(4-) <=> H(+) + CoA + arachidonate  (intracellular)
   Genes: CAGL0B04059g
   KEGG R08183

6. R08182 (MNXR60684_i), EC 3.1.2.2
   H(+) + CoA + all-cis-icosa-8,11,14-trienoate <=> dihomo γ-linolenoyl-CoA + H2O  (intracellular)
   Genes: CAGL0B04059g
   KEGG R08182

7. R08181 (MNXR17908_i), EC 3.1.2.2
   H2O + gamma-linolenoyl-CoA(4-) <=> H(+) + CoA + gamma-linolenate  (intracellular)
   Genes: CAGL0B04059g
   KEGG R08181

8. R08180 (MNXR60683_i), EC 3.1.2.1, 3.1.2.2
   H2O + (4Z,7Z,10Z,13Z,16Z,19Z)-Docosahexaenoyl-CoA <=> 2 H(+) + CoA + (4Z,7Z,10Z,13Z,16Z,19Z)-docosahexaenoate  (intracellular)
   Genes: CAGL0B04059g
   KEGG R08180

9. R08179 (MNXR60682_i), EC 3.1.2.2
   H(+) + CoA + all-cis-5,8,11,14,17-icosapentaenoate <=> eicosapentaenoyl-CoA + H2O  (intracellular)
   Genes: CAGL0B04059g
   KEGG R08179

10. R08178 (MNXR60681_i), EC 3.1.2.2
   H2O + α-linolenoyl-CoA <=> H(+) + CoA + alpha-linolenate  (intracellular)
   Genes: CAGL0B04059g
   KEGG R08178

11. R07758 (MNXR60503_i), EC 2.3.1.199
   H(+) + malonyl-CoA(5-) + palmitoyl-CoA <=> CoA + CO(2) + 3-oxooctadecanoyl-CoA(4-)  (intracellular)
   Genes: CAGL0G04851g or CAGL0L08184g
   KEGG R07758

12. R07759 (MNXR60504_i), EC 1.1.1.-, 1.1.1.211, 1.1.1.330
   H(+) + 3-oxooctadecanoyl-CoA(4-) + NADPH <=> 3-hydroxyoctadecanoyl-CoA(4-) + NADP(+)  (intracellular)
   Genes: CAGL0H07513g
   KEGG R07759

13. R07760 (MNXR55317_i), EC 4.2.1.-, 4.2.1.134, 4.2.1.17, 4.2.1.74
   H2O + trans-2-octadecenoyl-CoA(4-) <=> 3-hydroxyoctadecanoyl-CoA(4-)  (intracellular)
   Genes: CAGL0L03564g
   KEGG R07760

14. R07763 (MNXR192_i), EC 1.1.1.100
   H(+) + 3-Oxostearoyl-[acp] + NADPH <=> 3-Hydroxyoctadecanoyl-[acp] + NADP(+)  (intracellular)
   Genes: CAGL0H07513g
   KEGG R07763

15. R07764 (MNXR148_i), EC 4.2.1.134
   H2O + (2E)-Octadecenoyl-[acp] <=> 3-Hydroxyoctadecanoyl-[acp]  (intracellular)
   Genes: CAGL0L03564g
   KEGG R07764

16. R07761 (MNXR60505_i), EC 1.3.1.-, 1.3.1.38
   H(+) + NADPH + trans-2-octadecenoyl-CoA(4-) <=> stearoyl-CoA(4-) + NADP(+)  (intracellular)
   Genes: CAGL0K01837g
   KEGG R07761

17. Stearoyl-CoA hydrolase (MNXR1990_i), EC 3.1.2.2, 3.1.2.20
   H2O + stearoyl-CoA(4-) <=> H(+) + CoA + stearate  (intracellular)
   Genes: CAGL0B04059g
   KEGG R08174

18. steroyl-CoA,hydrogen-donor:oxygen oxidoreductase (MNXR14994_i), EC 1.14.19.1
   2 H(+) + 2 ferrocytochrome b5 + stearoyl-CoA(4-) + dioxygen <=> 2 ferricytochrome b5 + 2 H2O + oleoyl-CoA(4-)  (intracellular)
   Genes: CAGL0I00418g
   KEGG R02222

19. Oleoyl-CoA hydrolase (MNXR1991_i), EC 3.1.2.-, 3.1.2.2, 3.1.2.20
   H2O + oleoyl-CoA(4-) <=> H(+) + CoA + oleate  (intracellular)
   Genes: CAGL0B04059g
   KEGG R08176

20. R07762 (MNXR36453_i), EC 2.3.1.179, 2.3.1.199, 2.3.1.41
   CO(2) + 3-Oxostearoyl-[acp] + holo-[acyl-carrier protein] <=> carboxyacetyl-[acyl-carrier protein] + palmitoyl-[acyl-carrier protein]  (intracellular)
   Genes: CAGL0J02970g or CAGL0G04851g or CAGL0L08184g
   KEGG R07762

21. R07765 (MNXR1839_i), EC 1.3.1.93
   H(+) + NADH(2-) + (2E)-Octadecenoyl-[acp] <=> Octadecanoyl-[acyl-carrier protein] + NAD(+)  (intracellular)
   Genes: CAGL0K01837g
   KEGG R07765

22. Acyl-[acyl-carrier-protein],hydrogen-donor:oxygen oxidoreductase (MNXR59480_i), EC 1.14.19.2
   Oleoyl-[acyl-carrier protein] + 2 H2O + an oxidized electron acceptor <=> Octadecanoyl-[acyl-carrier protein] + AH2 + dioxygen  (intracellular)
   Genes: CAGL0I00418g
   KEGG R03370

23. R07934 (MNXR60578_i), EC 1.3.3.6
   FAD + (6Z,9Z,12Z,15Z,18Z,21Z)-Tetracosahexaenoyl-CoA <=> FADH2 + (2E,6Z,9Z,12Z,15Z,18Z,21Z)-Tetracosahepta-2,6,9,12,15,18,21-enoyl- CoA  (intracellular)
   Genes: CAGL0A03740g
   KEGG R07934

Genes: CAGL0J02970g, CAGL0G04851g, CAGL0L08184g, CAGL0A03740g, CAGL0B04059g, CAGL0H09460g, CAGL0I09878g, CAGL0K07293g, CAGL0H07513g, CAGL0L03564g, CAGL0K01837g, CAGL0I00418g